Organism: Dethiosulfovibrio peptidovorans DSM 11002. Proteins placed by automatic annotation (unreviewed entries).

Sub-pathway: IMP from hypoxanthine
Step 1 of 1: hypoxanthine phosphoribosyltransferase (EC 2.4.2.8). Genes: Dpep_2093 (D2Z375)
  IMP + diphosphate = hypoxanthine + 5-phospho-alpha-D-ribose 1-diphosphate [RHEA:17973]
  GMP + diphosphate = guanine + 5-phospho-alpha-D-ribose 1-diphosphate [RHEA:25424]

Pathway: IMP biosynthesis via salvage pathway (purine metabolism) in Dethiosulfovibrio peptidovorans DSM 11002.
